Terpenoid backbone biosynthesis - Devosia rhodophyticola
KEGG pathway drp00900
Organism: Devosia rhodophyticola (Prokaryotes > Bacteria > Alphaproteobacteria > Devosia)
The steps and any description are KEGG's general ones. This genome's genes are matched to them by orthology.
Class: Metabolism > Metabolism of terpenoids and polyketides

## C5 isoprenoid biosynthesis, non-mevalonate pathway (module M00096, partly present)
1) D-Glyceraldehyde 3-phosphate + Pyruvate <=> 1-Deoxy-D-xylulose 5-phosphate. Pyruvate + D-Glyceraldehyde 3-phosphate <=> 1-Deoxy-D-xylulose 5-phosphate + CO2 (R05636, EC 2.2.1.7). Catalysed by 1-deoxy-D-xylulose-5-phosphate synthase: dxs (PSQ90_11255).
2) 1-Deoxy-D-xylulose 5-phosphate => 2-C-Methyl-D-erythritol 4-phosphate. Reaction R05688. No gene is listed for this step.
3) 2-C-Methyl-D-erythritol 4-phosphate => 4-(Cytidine 5'-diphospho)-2-C-methyl-D-erythritol. 2-C-Methyl-D-erythritol 4-phosphate + CTP <=> 4-(Cytidine 5'-diphospho)-2-C-methyl-D-erythritol + Diphosphate (R05633, EC 2.7.7.60). Catalysed by 2-C-methyl-D-erythritol 4-phosphate cytidylyltransferase / 2-C-methyl-D-erythritol 2,4-cyclodiphosphate synthase: PSQ90_16365.
4) 4-(Cytidine 5'-diphospho)-2-C-methyl-D-erythritol => 2-Phospho-4-(cytidine 5'-diphospho)-2-C-methyl-D-erythritol. 4-(Cytidine 5'-diphospho)-2-C-methyl-D-erythritol + ATP <=> 2-Phospho-4-(cytidine 5'-diphospho)-2-C-methyl-D-erythritol + ADP (R05634, EC 2.7.1.148). Catalysed by 4-diphosphocytidyl-2-C-methyl-D-erythritol kinase: PSQ90_03370.
5) 2-Phospho-4-(cytidine 5'-diphospho)-2-C-methyl-D-erythritol => 2-C-Methyl-D-erythritol 2,4-cyclodiphosphate. 2-Phospho-4-(cytidine 5'-diphospho)-2-C-methyl-D-erythritol <=> 2-C-Methyl-D-erythritol 2,4-cyclodiphosphate + CMP (R05637, EC 4.6.1.12). Catalysed by 2-C-methyl-D-erythritol 4-phosphate cytidylyltransferase / 2-C-methyl-D-erythritol 2,4-cyclodiphosphate synthase: PSQ90_16365.
6) 2-C-Methyl-D-erythritol 2,4-cyclodiphosphate => 1-Hydroxy-2-methyl-2-butenyl 4-diphosphate. 2-C-Methyl-D-erythritol 2,4-cyclodiphosphate + 2 Reduced ferredoxin <=> 1-Hydroxy-2-methyl-2-butenyl 4-diphosphate + H2O + 2 Oxidized ferredoxin (R08689, EC 1.17.7.1). Catalysed by (E)-4-hydroxy-3-methylbut-2-enyl-diphosphate synthase: ispG (PSQ90_09735). Alternatively: 1-Hydroxy-2-methyl-2-butenyl 4-diphosphate + H2O + Oxidized flavodoxin <=> 2-C-Methyl-D-erythritol 2,4-cyclodiphosphate + Reduced flavodoxin (R10859, EC 1.17.7.3). Catalysed by (E)-4-hydroxy-3-methylbut-2-enyl-diphosphate synthase: ispG.
7) 1-Hydroxy-2-methyl-2-butenyl 4-diphosphate => Isopentenyl diphosphate. 1-Hydroxy-2-methyl-2-butenyl 4-diphosphate + 2 Reduced ferredoxin + 2 H+ <=> Isopentenyl diphosphate + 2 Oxidized ferredoxin + H2O (R05884, EC 1.17.7.4). Catalysed by 4-hydroxy-3-methylbut-2-en-1-yl diphosphate reductase: ispH (PSQ90_12520).
8) Isopentenyl diphosphate <=> Dimethylallyl diphosphate. Reaction R01123. No gene is listed for this step.

## Further reactions
  Acetyl-CoA <=> Acetoacetyl-CoA. 2 Acetyl-CoA <=> CoA + Acetoacetyl-CoA (R00238, EC 2.3.1.9). Catalysed by acetyl-CoA C-acetyltransferase: PSQ90_02040, PSQ90_06010, PSQ90_11200.
  1-Hydroxy-2-methyl-2-butenyl 4-diphosphate => Dimethylallyl diphosphate. Dimethylallyl diphosphate + 2 Oxidized ferredoxin + H2O <=> 1-Hydroxy-2-methyl-2-butenyl 4-diphosphate + 2 Reduced ferredoxin + 2 H+ (R08210, EC 1.17.7.4). Catalysed by 4-hydroxy-3-methylbut-2-en-1-yl diphosphate reductase: ispH.
  trans,trans-Farnesyl diphosphate => di-trans,poly-cis-Undecaprenyl diphosphate. trans,trans-Farnesyl diphosphate + 8 Isopentenyl diphosphate <=> di-trans,poly-cis-Undecaprenyl diphosphate + 8 Diphosphate (R06447, EC 2.5.1.31). Catalysed by undecaprenyl diphosphate synthase: PSQ90_00020.
  trans,trans-Farnesyl diphosphate => all-trans-Octaprenyl diphosphate. trans,trans-Farnesyl diphosphate + 5 Isopentenyl diphosphate <=> all-trans-Octaprenyl diphosphate + 5 Diphosphate (R09248, EC 2.5.1.90). Catalysed by octaprenyl-diphosphate synthase: PSQ90_03365.
